# Ubiquinone and other terpenoid-quinone biosynthesis - Carnobacterium sp. 17-4
KEGG pathway crn00130
Organism: Carnobacterium sp. 17-4 (Prokaryotes > Bacteria > Bacilli > Carnobacterium)
Derived from the reference map by orthology, which does not show that the pathway is active here.
Class: Metabolism > Metabolism of cofactors and vitamins

Ubiquinone (UQ), also called coenzyme Q, and plastoquinone (PQ) are electron carriers in oxidative phosphorylation and photosynthesis, respectively. The quinoid nucleus of ubiquinone is derived from the shikimate pathway; 4-hydroxybenzoate is directly formed from chorismate in bacteria, while it can be formed from either chorismate or tyrosine in yeast. The following biosynthesis of terpenoid moiety involves reactions of prenylation, decarboxylation, and three hydroxylations alternating with three methylations. The order of these reactions are somewhat different between bacteria and yeast. Phylloquinone (vitamin K1), menaquinone (vitamin K2), and tocopherol (vitamin E) are fat-soluble vitamins. Phylloquinone is a compound present in all photosynthetic plants serving as a cofactor for photosystem I-mediated electron transport. Menaquinone is an obligatory component of the electron-transfer pathway in bacteria.

Reactions
Phylloquinone => Phylloquinol. Phylloquinone + NADH + H+ <=> Phylloquinol + NAD+ (R03816, EC 1.6.5.2). Catalysed by NAD(P)H dehydrogenase (quinone): yesF (CAR_c23080).
Menaquinone => Menaquinol. Menaquinone + H+ + NADH <=> Menaquinol + NAD+ (R02964, EC 1.6.5.2). Catalysed by NAD(P)H dehydrogenase (quinone): yesF.
